AMP biosynthesis via salvage pathway in Borrelia coriaceae ATCC 43381

Class: Purine metabolism. Proteins placed by automatic annotation (unreviewed entries).

Sub-pathway: AMP from ADP
Step 1 of 1: adenylate kinase (EC 2.7.4.3). Genes: adk (BCO_0073700, W5SZV6)
  AMP + ATP = 2 ADP [RHEA:12973]

Sub-pathway: AMP from adenine
Step 1 of 1: adenine phosphoribosyltransferase (EC 2.4.2.7). Genes: apt (BCO_0037800, W5SWC9)
  AMP + diphosphate = 5-phospho-alpha-D-ribose 1-diphosphate + adenine [RHEA:16609]
